Carbon fixation pathways in prokaryotes - Mycolicibacterium smegmatis MC2 155
KEGG pathway msg00720
Organism: Mycolicibacterium smegmatis MC2 155 (Prokaryotes > Bacteria > Actinomycetota > Mycolicibacterium)
The steps and any description are KEGG's general ones. This genome's genes are matched to them by orthology.
Class: Metabolism > Energy metabolism

Carbon fixation is an important pathway for autotrophs living in various environments. Plants and cyanobacteria fix CO2 as organic compounds using solar energy mainly by the reductive pentose phosphate cycle (also called Calvin cycle, Calvin-Benson cycle, or Calvin-Benson-Bassham cycle). There are, at least, five additional carbon fixation pathways known to exist in autotrophic bacteria and archaea, which differ in reducing compounds, energy source, and oxygen sensitivity of enzymes. (i) The reductive citric acid cycle (Arnon-Buchanan cycle) is found in microaerophiles and anaerobes, such as green sulfur bacteria. In one complete turn of this cycle, four molecules of CO2 are fixed by the enzymes that are sensitive to oxygen, resulting in the production of one molecule of oxaloacetate, which is itself an intermediate of the cycle. (ii) The reductive acetyl-CoA pathway (Wood-Ljungdahl pathway) is found in strictly anaerobic bacteria and archaea (Proteobacteria, Planctomycetes, Spirochaetes, and Euryarchaeota), some of which are methane-forming. A bifunctional enzyme, carbon monoxide dehydrogenase/acetyl-CoA synthase, catalyzes the reactions from CO2 to CO and from CO2 to a methyl group, and then to generate acetyl-CoA. (iii) The 3-hydroxypropionate bicycle is found in some green non-sulphur bacteria of the family Chloroflexaceae. In one complete turn of this bicycle, three molecules of bicarbonate are converted into one molecule of pyruvate. In addition, this bicycle provides the secondary benefit of useful intermediates for biosynthesis: acetyl-CoA, glyoxylate, and succinyl-CoA. (iv) The hydroxypropionate-hydroxybutyrate cycle is found in aerobic Crenarchaeota, Acidianus, Metallosphaera, and Sulfolobales. Some of the intermediates and the carboxylation reactions are the same as in the 3-hydroxypropionate bicycle. One complete turn of this cycle generates two molecules of acetyl-CoA, one of which is reutilized in the the cycle and the other is removed for cell material biosynthesis. (v) The dicarboxylate-hydroxybutyrate cycle was named after its intermediates: succinate (a kind of dicarboxylate) and hydroxybutyrate. This cycle has been found only in Ignicoccus hospitals, a strictly anaerobic hyperthermophilic archaea. Recent genome study suggests that this cycle may exist in Desulfurococcales (to which Ignicoccus belongs) and Thermoproteales (a taxon close to the origin of archaea). The first half of the cycle, from acetyl-CoA to succinate-CoA, corresponds to the reductive citric acid cycle and the latter half of the cycle, from succinate-CoA to two molecules of acetyl-CoA, corresponds to the hydroxypropionate-hydroxybutyrate cycle.

## Phosphate acetyltransferase-acetate kinase pathway, acetyl-CoA => acetate (module M00579, complete in this genome)
Step 1: Acetyl-CoA <=> Acetyl phosphate. Acetyl-CoA + Orthophosphate <=> CoA + Acetyl phosphate (R00230, EC 2.3.1.8). Catalysed by phosphate acetyltransferase: pta (MSMEI_0767).
Step 2: Acetyl phosphate <=> Acetate. ATP + Acetate <=> ADP + Acetyl phosphate (R00315, EC 2.7.2.1). Catalysed by acetate kinase: ackA (MSMEI_0768).

## Reductive citrate cycle (Arnon-Buchanan cycle) (module M00173, partly present)
Step 1: Acetyl-CoA => Pyruvate. 2 Reduced ferredoxin + Acetyl-CoA + CO2 + 2 H+ <=> 2 Oxidized ferredoxin + Pyruvate + CoA (R01196, EC 1.2.7.11). Catalysed by 2-oxoglutarate/2-oxoacid ferredoxin oxidoreductase subunit alpha: MSMEI_4528; 2-oxoglutarate/2-oxoacid ferredoxin oxidoreductase subunit beta: MSMEI_4527.
Step 2: Pyruvate => Phosphoenolpyruvate. ATP + Pyruvate + H2O <=> AMP + Phosphoenolpyruvate + Orthophosphate (R00199, EC 2.7.9.2). Catalysed by pyruvate, water dikinase: MSMEI_3843.
Step 3: Phosphoenolpyruvate => Oxaloacetate. Orthophosphate + Oxaloacetate <=> H2O + Phosphoenolpyruvate + CO2 (R00345, EC 4.1.1.31). Catalysed by phosphoenolpyruvate carboxylase: MSMEI_3019.
* Alternative to steps 2-3: Pyruvate => Oxaloacetate. ATP + Pyruvate + HCO3- <=> ADP + Orthophosphate + Oxaloacetate (R00344, EC 6.4.1.1). Catalysed by pyruvate carboxylase: pca (MSMEI_2351), pca (MSMEI_6469).
Step 4: Oxaloacetate => (S)-Malate. Reaction R00342. No gene is listed for this step.
Step 5: (S)-Malate <=> Fumarate. (S)-Malate <=> Fumarate + H2O (R01082, EC 4.2.1.2). Catalysed by fumarate hydratase, class I: MSMEI_2910; fumarate hydratase, class II: fumC (MSMEI_5102).
Step 6: Fumarate <=> Succinate. Quinone + Succinate <=> Hydroquinone + Fumarate (R02164, EC 1.3.5.1). Catalysed by succinate dehydrogenase flavoprotein subunit: MSMEI_0408, sdhA (MSMEI_1630), MSMEI_1653; succinate dehydrogenase iron-sulfur subunit: MSMEI_0407, sdhB (MSMEI_1629); succinate dehydrogenase cytochrome b subunit: sdhC (MSMEI_1632); succinate dehydrogenase membrane anchor subunit: sdhD (MSMEI_1631).
Step 7: Succinate => Succinyl-CoA. ATP + Succinate + CoA <=> ADP + Orthophosphate + Succinyl-CoA (R00405, EC 6.2.1.5). Catalysed by succinyl-CoA synthetase alpha subunit: sucD (MSMEI_5372); succinyl-CoA synthetase beta subunit: sucC (MSMEI_5373).
Step 8: Succinyl-CoA => 2-Oxoglutarate. 2 Reduced ferredoxin + Succinyl-CoA + CO2 + 2 H+ <=> 2 Oxidized ferredoxin + 2-Oxoglutarate + CoA (R01197, EC 1.2.7.11, 1.2.7.3). Catalysed by 2-oxoglutarate/2-oxoacid ferredoxin oxidoreductase subunit alpha: MSMEI_4528; 2-oxoglutarate/2-oxoacid ferredoxin oxidoreductase subunit beta: MSMEI_4527.
Step 9: 2-Oxoglutarate => Isocitrate. Isocitrate + NADP+ <=> 2-Oxoglutarate + CO2 + NADPH + H+ (R00267, EC 1.1.1.42). Catalysed by isocitrate dehydrogenase: icd2 (MSMEI_1615).
Step 10: Isocitrate => cis-Aconitate. Isocitrate <=> cis-Aconitate + H2O (R01900, EC 4.2.1.3). Catalysed by aconitate hydratase A / 2-methylisocitrate dehydratase: MSMEI_1081, acn (MSMEI_3062).
Step 11: cis-Aconitate => Citrate. Citrate <=> cis-Aconitate + H2O (R01325, EC 4.2.1.3). Catalysed by aconitate hydratase A / 2-methylisocitrate dehydratase: MSMEI_1081, acn.
Step 12: Citrate => (3S)-Citryl-CoA. Reaction R01322. No gene is listed for this step.
Step 13: (3S)-Citryl-CoA => Oxaloacetate + Acetyl-CoA. Reaction R00354. No gene is listed for this step.

## Further reactions
* Acetyl-CoA => Malonyl-CoA. ATP + Acetyl-CoA + HCO3- <=> ADP + Orthophosphate + Malonyl-CoA (R00742, EC 6.4.1.2). Catalysed by acetyl-CoA carboxylase biotin carboxyl carrier protein: MSMEI_1876.
* (S)-Methylmalonyl-CoA => (R)-Methylmalonyl-CoA. (R)-Methylmalonyl-CoA <=> (S)-Methylmalonyl-CoA (R02765, EC 5.1.99.1). Catalysed by methylmalonyl-CoA/ethylmalonyl-CoA epimerase: MSMEI_4794.
* (R)-Methylmalonyl-CoA <=> Succinyl-CoA (R00833, EC 5.4.99.2). Catalysed by methylmalonyl-CoA mutase: mutA (MSMEI_3077), mutB (MSMEI_3078); methylmalonyl-CoA mutase, N-terminal domain: MSMEI_4756; methylmalonyl-CoA mutase, C-terminal domain: MSMEI_4755.
* 2-Methylfumaryl-CoA <=> 3-Methylfumaryl-CoA (R09283, EC 5.4.1.3). Catalysed by 2-methylfumaryl-CoA isomerase: MSMEI_2407.
* 3-Methylfumaryl-CoA => (3S)-Citramalyl-CoA. 3-Methylfumaryl-CoA + H2O <=> (3S)-Citramalyl-CoA (R09282, EC 4.2.1.153). Catalysed by 3-methylfumaryl-CoA hydratase: MSMEI_1949.
* Acetoacetyl-CoA => Acetyl-CoA. 2 Acetyl-CoA <=> CoA + Acetoacetyl-CoA (R00238, EC 2.3.1.9). Catalysed by acetyl-CoA C-acetyltransferase: fadA2 (MSMEI_0366), MSMEI_1856, MSMEI_2155, MSMEI_2171, MSMEI_2182, MSMEI_3524, MSMEI_4793, fadA3 (MSMEI_5134), MSMEI_5369, MSMEI_5458, MSMEI_5569, ltp3 (MSMEI_5763).
* 10-Formyltetrahydrofolate => 5,10-Methenyltetrahydrofolate. 5,10-Methenyltetrahydrofolate + H2O <=> 10-Formyltetrahydrofolate + H+ (R01655, EC 3.5.4.9). Catalysed by methylenetetrahydrofolate dehydrogenase (NADP+) / methenyltetrahydrofolate cyclohydrolase: folD (MSMEI_1607).
* 5,10-Methenyltetrahydrofolate => 5,10-Methylenetetrahydrofolate. 5,10-Methylenetetrahydrofolate + NADP+ <=> 5,10-Methenyltetrahydrofolate + NADPH (R01220, EC 1.5.1.5). Catalysed by methylenetetrahydrofolate dehydrogenase (NADP+) / methenyltetrahydrofolate cyclohydrolase: folD.
* Acetate => Acetyl-CoA. ATP + Acetate + CoA <=> AMP + Diphosphate + Acetyl-CoA (R00235, EC 6.2.1.1). Catalysed by acetyl-CoA synthetase: MSMEI_0700, MSMEI_3893, MSMEI_5500, acsA (MSMEI_6020).

## Compounds on the reference map, across all species
CO2; Pyruvate; Acetyl-CoA; 2-Oxoglutarate; Acetate; Oxaloacetate; Succinate; Glyoxylate; Formate; Phosphoenolpyruvate; Malonyl-CoA; Succinyl-CoA; Propanoyl-CoA; Tetrahydrofolate; Fumarate; 5,10-Methylenetetrahydrofolate; (S)-Malate; Citrate; 3-Oxopropanoate; Acetyl phosphate; Succinate semialdehyde; 10-Formyltetrahydrofolate; CO; HCO3-; Isocitrate; Acetoacetyl-CoA; cis-Aconitate; 5-Methyltetrahydrofolate; 5,10-Methenyltetrahydrofolate; (3S)-Citryl-CoA; (S)-Methylmalonyl-CoA; Crotonoyl-CoA; Propenoyl-CoA; 4-Hydroxybutanoic acid; (3S)-Citramalyl-CoA; 3-Hydroxypropanoate; (S)-3-Hydroxybutanoyl-CoA; (R)-Methylmalonyl-CoA; L-Malyl-CoA; 3-Hydroxypropionyl-CoA; L-erythro-3-Methylmalyl-CoA; 2-Methylfumaryl-CoA; 4-Hydroxybutyryl-CoA; 3-Methylfumaryl-CoA

## Modules complete in this genome
* Phosphate acetyltransferase-acetate kinase pathway, acetyl-CoA => acetate (M00579)

## Related pathways
* Carbon fixation by Calvin cycle
